Glutathione metabolism - Gluconobacter frateurii
KEGG pathway gfa00480
Organism: Gluconobacter frateurii (Prokaryotes > Bacteria > Alphaproteobacteria > Gluconobacter)
Projected from a reference pathway through KEGG orthologs, so not all of it need apply to this organism.
Class: Metabolism > Metabolism of other amino acids

[Glutathione biosynthesis, glutamate => glutathione (module M00118, complete in this genome)]
1. L-Glutamate => gamma-L-Glutamyl-L-cysteine. ATP + L-Glutamate + L-Cysteine <=> ADP + Orthophosphate + gamma-L-Glutamyl-L-cysteine (R00894, EC 6.3.2.2). Catalysed by glutamate---cysteine ligase: MKW11_10240.
2. gamma-L-Glutamyl-L-cysteine => Glutathione. ATP + gamma-L-Glutamyl-L-cysteine + Glycine <=> ADP + Orthophosphate + Glutathione (R00497, EC 6.3.2.3). Catalysed by glutathione synthase: gshB (MKW11_09690).

[Further reactions]
* 5-Oxoproline => L-Glutamate. ATP + 5-Oxoproline + 2 H2O <=> ADP + Orthophosphate + L-Glutamate (R00251, EC 3.5.2.9). Catalysed by 5-oxoprolinase (ATP-hydrolysing) subunit A: MKW11_03430; 5-oxoprolinase (ATP-hydrolysing) subunit C: MKW11_03470.
* NADPH + Glutathione disulfide => NADP+ + Glutathione. 2 Glutathione + NADP+ <=> Glutathione disulfide + NADPH + H+ (R00115, EC 1.8.1.7). Catalysed by glutathione reductase (NADPH): gorA (MKW11_09595).
* Glutathione => Glutathione disulfide. Hydrogen peroxide + 2 Glutathione <=> Glutathione disulfide + 2 H2O (R00274, EC 1.11.1.9). Catalysed by glutathione peroxidase: MKW11_09770.
* Glutathione => Cys-Gly + L-Glutamate. Glutathione + H2O <=> Cys-Gly + L-Glutamate (R00494, EC 3.4.19.13). Catalysed by gamma-glutamyltranspeptidase / glutathione hydrolase: ggt (MKW11_03365), ggt (MKW11_07470), MKW11_07900.
* Cys-Gly => Glycine + L-Cysteine. Cys-Gly + H2O <=> L-Cysteine + Glycine (R00899, EC 3.4.11.1). Catalysed by leucyl aminopeptidase: MKW11_01615, MKW11_09960.
* Glutathione + L-Amino acid => (5-L-Glutamyl)-L-amino acid + Cys-Gly. Glutathione + L-Amino acid <=> Cys-Gly + (5-L-Glutamyl)-L-amino acid (R01262, EC 2.3.2.2). Catalysed by gamma-glutamyltranspeptidase / glutathione hydrolase: ggt, MKW11_07900.
* RX + Glutathione => R-S-Glutathione. RX + Glutathione <=> Halide + R-S-Glutathione (R03522, EC 2.5.1.18). Catalysed by glutathione S-transferase: MKW11_02145, MKW11_03580, MKW11_04560, MKW11_10855, MKW11_11330, MKW11_13405.
* R-S-Glutathione => R-S-Cysteinylglycine + L-Glutamate. R-S-Glutathione + H2O <=> R-S-Cysteinylglycine + L-Glutamate (R03916, EC 2.3.2.2). Catalysed by gamma-glutamyltranspeptidase / glutathione hydrolase: ggt, MKW11_07900.
* R-S-Cysteinylglycine => S-Substituted L-cysteine + Glycine. R-S-Cysteinylglycine + H2O <=> S-Substituted L-cysteine + Glycine (R04951, EC 3.4.11.1). Catalysed by leucyl aminopeptidase: MKW11_01615, MKW11_09960.
* NADP+ => NADPH. 6-Phospho-D-gluconate + NADP+ <=> D-Ribulose 5-phosphate + CO2 + NADPH + H+ (R01528, EC 1.1.1.44). Catalysed by 6-phosphogluconate dehydrogenase: gnd (MKW11_08760).
* NADP+ => NADPH. beta-D-Glucose 6-phosphate + NADP+ <=> D-Glucono-1,5-lactone 6-phosphate + NADPH + H+ (R02736, EC 1.1.1.363, 1.1.1.49). Catalysed by glucose-6-phosphate 1-dehydrogenase: zwf (MKW11_00770).
* L-Ornithine => Putrescine. L-Ornithine <=> Putrescine + CO2 (R00670, EC 4.1.1.17). Catalysed by ornithine decarboxylase: MKW11_02365.
* Putrescine => Spermidine. S-Adenosylmethioninamine + Putrescine <=> 5'-Methylthioadenosine + Spermidine (R01920, EC 2.5.1.16). Catalysed by spermidine synthase: speE (MKW11_05860).
* Cadaverine => Aminopropylcadaverine. S-Adenosylmethioninamine + Cadaverine <=> 5'-Methylthioadenosine + Aminopropylcadaverine (R08359, EC 2.5.1.16). Catalysed by spermidine synthase: speE.

[Modules complete in this genome]
* Glutathione biosynthesis, glutamate => glutathione (M00118)
